superpathway of C28 brassinosteroid biosynthesis

Organism: Quercus suber
Source: CorkoakCyc enzyme list, placed on PMN pathways by enzyme name (computationally predicted pathway/genome database)

Reactions in order:
1. H+ + teasterone + NADPH + dioxygen => 7-oxateasterone + NADP+ + H2O (EC 1.14.13; RXN-11537)
   no enzyme is linked to this step in the database
2. 7-oxateasterone => 7-oxatyphasterol (RXN-11539)
   no enzyme is linked to this step in the database
3. H+ + typhasterol + NADPH + dioxygen => 7-oxatyphasterol + NADP+ + H2O (EC 1.14.13; RXN-11538)
   no enzyme is linked to this step in the database
[brassinosteroid biosynthesis II]
4. campesterol => campest-4-en-3β-ol (EC 5.3.3.1; RXN-709)
   no enzyme is linked to this step in the database
5. campest-4-en-3β-ol + NAD+ => campest-4-en-3-one + NADH + H+ (EC 1.1.1.357; RXN-710)
   no enzyme is linked to this step in the database
6. H+ + campest-4-en-3-one + dioxygen + NADPH => (22α)-hydroxy-campest-4-en-3-one + H2O + NADP+ (EC 1.14.13; RXN-4231)
   enzyme: campest-4-en-3-one hydroxylase, encoded by LOC112006212, LOC111993132, LOC112023948, LOC111999072
7. H+ + campesterol + dioxygen + NADPH => (22α)-hydroxy-campesterol + H2O + NADP+ (EC 1.14.13; RXN-4225)
   enzyme: campesterol,NADPH:oxygen oxidoreductase, encoded by LOC112006212, LOC111993132, LOC112023948, LOC111999072
8. (22α)-hydroxy-campesterol + an oxidized electron carrier => (22α)-hydroxy-campest-4-en-3-one + a reduced two electron carrier (EC 1.1.99; RXN-4226)
   no enzyme is linked to this step in the database
9. H+ + (22α)-hydroxy-campest-4-en-3-one + NADPH => (22S,24R)-22-hydroxy-5α-ergostan-3-one + NADP+ (EC 1.3.1; RXN-4229)
   no enzyme is linked to this step in the database
   follows step 6
10. H+ + campest-4-en-3-one + NADPH => (5α)-campestan-3-one + NADP+ (EC 1.3.1; RXN-711)
   no enzyme is linked to this step in the database
   follows step 5
11. H+ + (5α)-campestan-3-one + dioxygen + NADPH => (22S,24R)-22-hydroxy-5α-ergostan-3-one + H2O + NADP+ (EC 1.14.13; RXN-4230)
   no enzyme is linked to this step in the database
12. (22S,24R)-22-hydroxy-5α-ergostan-3-one + a reduced two electron carrier => 6-deoxocathasterone + an oxidized electron carrier (EC 1.1; RXN-4228)
   no enzyme is linked to this step in the database
   follows step 9
13. (5α)-campestan-3-one + a reduced two electron carrier => campestanol + an oxidized electron carrier (EC 1.1; RXN-712)
   no enzyme is linked to this step in the database
   follows step 10
14. H+ + campestanol + dioxygen + NADPH => 6-deoxocathasterone + H2O + NADP+ (EC 1.14.13; RXN-773)
   enzyme: campestanol hydroxylase, encoded by LOC112006212, LOC111993132, LOC112023948, LOC111999072
15. 6-deoxocathasterone + dioxygen + a reduced two electron carrier => 6-deoxoteasterone + H2O + an oxidized electron carrier (EC 1.14.99; RXN-774)
   enzyme: 6-deoxocathasterone hydroxylase, encoded by LOC112011086
   follows step 12
16. 6-deoxoteasterone + an oxidized electron carrier => 3-dehydro-6-deoxoteasterone + a reduced two electron carrier (EC 1.1; RXN-775)
   no enzyme is linked to this step in the database
17. (22S,24R)-22-hydroxy-5α-ergostan-3-one + dioxygen + NADPH + H+ => 3-dehydro-6-deoxoteasterone + NADP+ + H2O (EC 1.14.13.112; RXN-11101)
   enzyme: (22S)-22-hydroxy-5alpha-campestan-3-one C-23 hydroxylase, encoded by LOC112003250, LOC111995943, LOC112000874, LOC112000875
   follows step 9
18. H+ + (22α)-hydroxy-campest-4-en-3-one + NADPH + dioxygen => (22R,23R)-22,23-dihydroxy-campest-4-en-3-one + NADP+ + H2O (EC 1.14.13; RXN-11530)
   enzyme: (22S)-22-hydroxy-campest-4-en-3-one C-23 hydroxylase, encoded by LOC112003250, LOC111995943, LOC112000874, LOC112000875
   follows step 8
19. H+ + (22α)-hydroxy-campesterol + NADPH + dioxygen => (22R,23R)-22,23-dihydroxycampesterol + NADP+ + H2O (EC 1.14.13; RXN-11529)
   enzyme: (22S)-22-hydroxy-campesterol C-23 hydroxylase, encoded by LOC112003250, LOC111995943, LOC112000874, LOC112000875
   follows step 7
20. (22R,23R)-22,23-dihydroxycampesterol + an oxidized electron carrier => (22R,23R)-22,23-dihydroxy-campest-4-en-3-one + a reduced two electron carrier (EC 1.1.99; RXN-11533)
   no enzyme is linked to this step in the database
21. (22R,23R)-22,23-dihydroxy-campest-4-en-3-one + a reduced two electron carrier => 3-dehydro-6-deoxoteasterone + an oxidized electron carrier (EC 1.1; RXN-11534)
   no enzyme is linked to this step in the database
   follows step 18
22. 3-dehydro-6-deoxoteasterone + a reduced two electron carrier => 6-deoxotyphasterol + an oxidized electron carrier (EC 1.1; RXN-776)
   no enzyme is linked to this step in the database
   follows step 17, 16
23. a reduced two electron carrier + (22S,24R)-22-hydroxy-5α-ergostan-3-one => 3-epi-6-deoxocathasterone + an oxidized electron carrier (EC 1.1.99; RXN-11532)
   no enzyme is linked to this step in the database
   follows step 9
24. H+ + 3-epi-6-deoxocathasterone + NADPH + dioxygen => 6-deoxotyphasterol + NADP+ + H2O (EC 1.14.13; RXN-11531)
   enzyme: 3-epi-6-deoxocathasterone C-23 hydroxylase, encoded by LOC112003250, LOC111995943, LOC112000874, LOC112000875

Genes (9): LOC112006212, LOC111993132, LOC112023948, LOC111999072, LOC112011086, LOC112003250, LOC111995943, LOC112000874, LOC112000875

Identifier: PWY-6544
Sub-pathways: brassinosteroid biosynthesis II
Evidence in the reference record: experimental
References: PMID 17138693, 12529536

Summary (from the reference record of this pathway):
Brassinosteroids (BRs) are steroidal hormones that regulate the growth and development of plants. The most abundant and widely occurring BRs are C28 steroids, and among them, brassinolide (BL) is the most biologically active one. The biosynthesis pathway of BL was initially elucidated by extensive metabolic studies which suggested parallel-branched pathways, namely the early and late C-6 oxidation pathways (brassinosteroid biosynthesis I). In all plant species examined to date, the 6-deoxo intermediates are predominant indicating that the late C-6 oxidation branch is the main route. Following the identification and biochemical characterization of CYP P450s involved in BR biosynthesis, an early C-22 oxidation branch (brassinosteroid biosynthesis II) was proposed which was indicated to be the dominant route leading to BL biosynthesis. More recently, a new shortcut via C-23 hydroxylation following C-22 oxidation was demonstrated (brassinosteroid biosynthesis II). Additional modifications (for example, lactonization) of the intermediates have also been reported [PMID 18685225]. The BL biosynthesis pathway may be best represented as a grid where substantial interconnections between the different proposed routes exist [PMID 17138693, 12529536].
